Pathway: Chloroalkane and chloroalkene degradation - Bacteriovorax stolpii
KEGG pathway bsto00625
Organism: Bacteriovorax stolpii (Prokaryotes > Bacteria > Bdellovibrionota > Bacteriovorax)
The steps and any description are KEGG's general ones. This genome's genes are matched to them by orthology.
Class: Metabolism > Xenobiotics biodegradation and metabolism

[Reactions]
Chloroacetaldehyde => Chloroacetic acid. Chloroacetaldehyde + NAD+ + H2O <=> Chloroacetic acid + NADH + H+ (R05286, EC 1.2.1.3). Catalysed by aldehyde dehydrogenase (NAD+): C0V70_05530.
Chloroacetic acid => Glycolate. Chloroacetic acid + H2O <=> Glycolate + Hydrochloric acid (R05287, EC 3.8.1.2). Catalysed by 2-haloacid dehalogenase: C0V70_00295.
trans-3-Chloro-2-propene-1-ol => trans-3-Chloroallyl aldehyde. trans-3-Chloro-2-propene-1-ol + NAD+ <=> trans-3-Chloroallyl aldehyde + NADH + H+ (R05233, EC 1.1.1.1). Catalysed by S-(hydroxymethyl)glutathione dehydrogenase / alcohol dehydrogenase: C0V70_06320; alcohol dehydrogenase, propanol-preferring: C0V70_15475.
trans-3-Chloroallyl aldehyde => trans-3-Chloroacrylic acid. trans-3-Chloroallyl aldehyde + H2O <=> trans-3-Chloroacrylic acid + 2 H+ (R05237, EC 1.2.1.3). Catalysed by aldehyde dehydrogenase (NAD+): C0V70_05530.
cis-3-Chloro-2-propene-1-ol => cis-3-Chloroallyl aldehyde. cis-3-Chloro-2-propene-1-ol + NAD+ <=> cis-3-Chloroallyl aldehyde + NADH + H+ (R05234, EC 1.1.1.1). Catalysed by S-(hydroxymethyl)glutathione dehydrogenase / alcohol dehydrogenase: C0V70_06320; alcohol dehydrogenase, propanol-preferring: C0V70_15475.
cis-3-Chloroallyl aldehyde => cis-3-Chloroacrylic acid. cis-3-Chloroallyl aldehyde + H2O <=> cis-3-Chloroacrylic acid + 2 H+ (R05238, EC 1.2.1.3). Catalysed by aldehyde dehydrogenase (NAD+): C0V70_05530.
